Protein lipoylation via endogenous pathway in Marinoscillum furvescens DSM 4134

Class: Protein modification. Proteins placed by automatic annotation (unreviewed entries).

Sub-pathway: protein N(6)-(lipoyl)lysine from octanoyl-[acyl-carrier-protein]
Step 1 of 2: lipoyl(octanoyl) transferase (EC 2.3.1.181). Genes: lipB (C7460_103111, A0A3D9L7Y1)
  octanoyl-[ACP] + L-lysyl-[protein] = N(6)-octanoyl-L-lysyl-[protein] + holo-[ACP] + H(+) [RHEA:17665]
Step 2 of 2: lipoyl synthase (EC 2.8.1.8). Genes: lipA (C7460_10992, A0A3D9L3Q5)
  [[Fe-S] cluster scaffold protein carrying a second [4Fe-4S](2+) cluster] + N(6)-octanoyl-L-lysyl-[protein] + 2 oxidized [2Fe-2S]-[ferredoxin] + 2 S-adenosyl-L-methionine + 4 H(+) = [[Fe-S] cluster scaffold protein] + N(6)-[(R)-dihydrolipoyl]-L-lysyl-[protein] + 4 Fe(3+) + 2 hydrogen sulfide + 2 5'-deoxyadenosine + 2 L-methionine + 2 reduced [2Fe-2S]-[ferredoxin] [RHEA:16585]
